A KEGG organism pathway
Organism: Geobacillus thermoleovorans KCTC 3570 (Prokaryotes > Bacteria > Bacilli > Geobacillus)
Genes are placed on KEGG's reference pathway by orthology. The organism may not use every step.

[Genes]
- GT3570_00550: DNA-directed RNA polymerase subunit beta [K03043; EC 2.7.7.6]
- GT3570_00555: DNA-directed RNA polymerase subunit beta' [K03046; EC 2.7.7.6]
- GT3570_00725: DNA-directed RNA polymerase subunit alpha [K03040; EC 2.7.7.6]
- GT3570_05480: DNA-directed RNA polymerase subunit omega [K03060; EC 2.7.7.6]
- GT3570_16650: DNA-directed RNA polymerase subunit delta [K03048]

The pathway described above: RNA polymerase - Geobacillus thermoleovorans KCTC 3570
KEGG pathway gtk03020
Class: Genetic Information Processing > Transcription
